EMBL GEMs Acidaminococcus timonensis Marseille P2764: Pentose phosphate pathway
Organism: Acidaminococcus timonensis Marseille P2764
8 reactions and 5 genes.
The model file names no subsystems; reactions are grouped by the subsystem or pathway that their identifiers have in BiGG, VMH, KEGG or MetaCyc, so a group may be only a fragment of its pathway.

reaction | equation | compartment | EC | gene rule | PMID
Glucose 6-phosphate dehydrogenase | D-Glucose 6-phosphate + Nicotinamide adenine dinucleotide phosphate <-> 6-phospho-D-glucono-1,5-lactone + H+ + Nicotinamide adenine dinucleotide phosphate - reduced | cytosol | 1.1.1.49 | - | -
6-phosphogluconolactonase | 6-phospho-D-glucono-1,5-lactone + H2O -> 6-Phospho-D-gluconate + H+ | cytosol | 3.1.1.31 | BQ5462_RS03390 | -
Phosphogluconate dehydrogenase | 6-Phospho-D-gluconate + Nicotinamide adenine dinucleotide phosphate -> CO2 + Nicotinamide adenine dinucleotide phosphate - reduced + D-Ribulose 5-phosphate | cytosol | 1.1.1.44 | - | -
Ribulose 5-phosphate 3-epimerase | D-Ribulose 5-phosphate <-> D-Xylulose 5-phosphate | cytosol | 5.1.3.1 | rpe | -
Transketolase | Alpha-D-Ribose 5-phosphate + D-Xylulose 5-phosphate <-> Glyceraldehyde 3-phosphate + Sedoheptulose 7-phosphate | cytosol | 2.2.1.1 | tkt | -
Transaldolase | Glyceraldehyde 3-phosphate + Sedoheptulose 7-phosphate <-> D-Erythrose 4-phosphate + D-Fructose 6-phosphate | cytosol | 2.2.1.2 | fsa | -
Transketolase | D-Erythrose 4-phosphate + D-Xylulose 5-phosphate <-> D-Fructose 6-phosphate + Glyceraldehyde 3-phosphate | cytosol | 2.2.1.1 | tkt | -
Ribose-5-phosphate isomerase | Alpha-D-Ribose 5-phosphate <-> D-Ribulose 5-phosphate | cytosol | 5.3.1.6 | rpiB | -